L-kynurenine degradation in Fusarium mexicanum

Class: Amino-acid degradation. Proteins placed by automatic annotation (unreviewed entries).

Sub-pathway: L-alanine and anthranilate from L-kynurenine
Step 1 of 1: kynureninase (EC 3.7.1.3). Genes: BNA5 (FMEXI_9143, A0A8H5IQW9)
  L-kynurenine + H2O = anthranilate + L-alanine + H(+) [RHEA:16813]
  3-hydroxy-L-kynurenine + H2O = 3-hydroxyanthranilate + L-alanine + H(+) [RHEA:25143]
Step 1 of 1: kynureninase (EC 3.7.1.3). Genes: BNA5 (FMEXI_7178, A0A8H5IVV5)
  3-hydroxy-L-kynurenine + H2O = 3-hydroxyanthranilate + L-alanine + H(+) [RHEA:25143]
  L-kynurenine + H2O = anthranilate + L-alanine + H(+) [RHEA:16813]
